# Mannose type O-glycan biosynthesis - Syngnathus scovelli (Gulf pipefish)
KEGG pathway sscv00515
Organism: Syngnathus scovelli (Gulf pipefish) (Eukaryotes > Animals > Fishes > other Teleostei)
Projected from a reference pathway through KEGG orthologs, so not all of it need apply to this organism.
Class: Metabolism > Glycan biosynthesis and metabolism

Biosynthesis of mammalian O-mannosyl glycans is initiated by the transfer of mannose from mannose-P-Dol to serine or threonine residue, followed by extensions with N-acetylglucosamine (GlcNAc) and galactose (Gal) to generate core M1, M2 and M3 glycans. Core M1 and M2 glycans can then be further attached by fucose residues, sialic acid terminals and sulfatded glucuroinc acid terminals. Core M3 glycan is involved in the synthesis of alpha-dystroglycan, a heavily glycosylated protein found in muscle and brain tissues. Core M3 glycan contains a tandem repeat of ribitol 5-phosphate (Rbo5P) and -alpha3-GlcA-beta3-Xyl- repeating structures. Defects of genes encoding core glycans and modified core M3 glycans are associated with various congenital diseases, such as muscular dystrophies caused by reduced O-mannosylation of alpha-dystroglycan in skeletal muscles.

O-glycan biosynthesis, mannose type (core M3) (module M00872, complete in this genome):
Step 1: Dolichyl phosphate D-mannose + [Protein]-L-serine => (Man)1 (Ser/Thr)1. Dolichyl phosphate D-mannose + [Protein]-L-serine <=> Dolichyl phosphate + G13027 (R07620, EC 2.4.1.109). Catalysed by dolichyl-phosphate-mannose-protein mannosyltransferase: pomt1 (125974160), pomt2 (125980411).
Step 2: (Man)1 (Ser/Thr)1 => (GlcNAc)1 (Man)1 (Ser/Thr)1. UDP-N-acetyl-D-glucosamine + G13027 <=> UDP + G13087 (R11407, EC 2.4.1.312). Catalysed by protein O-mannose beta-1,4-N-acetylglucosaminyltransferase: 125975187.
Step 3: (GlcNAc)1 (Man)1 (Ser/Thr)1 => O-mannose core M3. G13087 + UDP-N-acetyl-D-galactosamine <=> O-mannose core M3 + UDP (R12292, EC 2.4.1.313). Catalysed by beta-1,3-N-acetylgalactosaminyltransferase 2: b3galnt2 (125978963).
Step 4: O-mannose core M3 => Phospho-core M3. O-mannose core M3 + ATP <=> Phospho-core M3 + ADP (R12293, EC 2.7.1.183). Catalysed by glycoprotein-mannosyl O6-kinase: pomk (125979835).
Step 5: New starting compound: CTP + D-Ribitol 5-phosphate => CDP-ribitol. CTP + D-Ribitol 5-phosphate <=> Diphosphate + CDP-ribitol (R02921, EC 2.7.7.40). Catalysed by D-ribitol-5-phosphate cytidylyltransferase: crppa (125974823).
Step 6: CDP-ribitol + Phospho-core M3 => (GalNAc)1 (GlcNAc)1 (Man)1 (Rib-ol)1 (P)2 (Ser/Thr)1. Phospho-core M3 + CDP-ribitol <=> G13093 + CMP (R12294, EC 2.7.8.-). Catalysed by fukutin: fktn (125979495).
Step 7: (GalNAc)1 (GlcNAc)1 (Man)1 (Rib-ol)1 (P)2 (Ser/Thr)1 => (GalNAc)1 (GlcNAc)1 (Man)1 (Rib-ol)2 (P)3 (Ser/Thr)1. G13093 + CDP-ribitol <=> G13094 + CMP (R12295, EC 2.7.8.-). Catalysed by fukutin-related protein: fkrp (125972417).
Step 8: (GalNAc)1 (GlcNAc)1 (Man)1 (Rib-ol)2 (P)3 (Ser/Thr)1 => (GalNAc)1 (GlcNAc)1 (Man)1 (Rib-ol)2 (Xyl)1 (P)3 (Ser/Thr)1. UDP-D-xylose + G13094 <=> UDP + G13095 (R12244, EC 2.4.2.61). Catalysed by alpha-dystroglycan beta1,4-xylosyltransferase: rxylt1 (125971178).
Step 9: (GalNAc)1 (GlcNAc)1 (Man)1 (Rib-ol)2 (Xyl)1 (P)3 (Ser/Thr)1 => (GalNAc)1 (GlcA)1 (GlcNAc)1 (Man)1 (Rib-ol)2 (Xyl)1 (P)3 (Ser/Thr)1. G13095 + UDP-D-glucuronate <=> G13096 + UDP (R12296, EC 2.4.1.-). Catalysed by beta-1,4-glucuronyltransferase 1: b4gat1 (125990201).
Step 10: (GalNAc)1 (GlcA)1 (GlcNAc)1 (Man)1 (Rib-ol)2 (Xyl)1 (P)3 (Ser/Thr)1 => (GalNAc)1 (GlcA)1 (GlcNAc)1 (Man)1 (Rib-ol)2 (Xyl)2 (P)3 (Ser/Thr)1. G13096 + UDP-D-xylose <=> G13097 + UDP (R12297, EC 2.4.2.-). Catalysed by glycosyltransferase-like protein LARGE: 125966807, large1 (125992082).
Step 11: (GalNAc)1 (GlcA)1 (GlcNAc)1 (Man)1 (Rib-ol)2 (Xyl)2 (P)3 (Ser/Thr)1 => (GalNAc)1 (GlcA)2 (GlcNAc)1 (Man)1 (Rib-ol)2 (Xyl)2 (P)3 (Ser/Thr)1. G13097 + UDP-D-glucuronate <=> G13098 + UDP (R12298, EC 2.4.1.-). Catalysed by glycosyltransferase-like protein LARGE: 125966807, large1.

Further reactions:
* (Man)1 (Ser/Thr)1 => (GlcNAc)1 (Man)1 (Ser/Thr)1. UDP-N-acetyl-D-glucosamine + G13027 <=> UDP + G13026 (R07619, EC 2.4.1.-). Catalysed by beta-1,2-N-acetylglucosaminyltransferase: pomgnt1 (125976159).
* (GlcNAc)1 (Man)1 (Ser/Thr)1 => (GlcNAc)2 (Man)1 (Ser/Thr)1. UDP-N-acetyl-D-glucosamine + G13026 <=> UDP + G13028 (R07621, EC 2.4.1.-). Catalysed by mannosyl alpha-1,6-glycoprotein beta-1,6-N-acetyl-glucosaminyltransferase, isozyme B: 125968875, 125983524.

Other genes on the map:
* 125971847: galactosylgalactosylxylosylprotein 3-beta-glucuronosyltransferase 1 isoform X1 [K00735; EC 2.4.1.135]
* 125972647: galactoside alpha-1,3-fucosyltransferase 4 [K07632; EC 2.4.1.-]
* si:dkey-199f5.8 (125974672): beta-1,4-galactosyltransferase 3 [K07968; EC 2.4.1.90, 2.4.1.38, 2.4.1.-]
* b4galt1l (125977506): beta-1,4-galactosyltransferase 1 [K07966; EC 2.4.1.22, 2.4.1.90, 2.4.1.38, 2.4.1.-]
* 125978120: beta-1,4-galactosyltransferase 3-like isoform X1 [K07968; EC 2.4.1.90, 2.4.1.38, 2.4.1.-]
* b3gat2 (125978470): galactosylgalactosylxylosylprotein 3-beta-glucuronosyltransferase 2 [K10157; EC 2.4.1.135]
* fut9a (125981053): 4-galactosyl-N-acetylglucosaminide 3-alpha-L-fucosyltransferase 9 [K03663; EC 2.4.1.152]
* st3gal3b (125984889): ST3 beta-galactoside alpha-2,3-sialyltransferase 3b isoform X1 [K00781; EC 2.4.3.6]
* b4galt2 (125985016): beta-1,4-galactosyltransferase 2 [K07967; EC 2.4.1.22, 2.4.1.90, 2.4.1.38, 2.4.1.-]
* chst10 (125988586): carbohydrate sulfotransferase 10 [K09674; EC 2.8.2.-]
* 125988587: carbohydrate 3-sulfotransferase 10 [K09674; EC 2.8.2.-]
* b4galt3 (125988919): beta-1,4-galactosyltransferase 3 isoform X1 [K07968; EC 2.4.1.90, 2.4.1.38, 2.4.1.-]

Compounds on the reference map, across all species:
CTP; CDP-ribitol; D-Ribitol 5-phosphate; [Protein]-L-serine; Dolichyl phosphate D-mannose; (GlcNAc)1 (Man)1 (Ser/Thr)1; (Man)1 (Ser/Thr)1; (GlcNAc)2 (Man)1 (Ser/Thr)1; (Gal)1 (GlcA)1 (GlcNAc)1 (Man)1 (Ser/Thr)1; (Gal)2 (GlcA)1 (GlcNAc)2 (Man)1 (Ser/Thr)1; O-Mannose core M1; (Gal)1 (GlcNAc)1 (Man)1 (Neu5Ac)1 (Ser/Thr)1; O-Mannose core M2; (GlcNAc)1 (Man)1 (Ser/Thr)1; (Gal)1 (GlcA)1 (GlcNAc)1 (Man)1 (S)1 (Ser/Thr)1; (Gal)2 (GlcA)1 (GlcNAc)2 (Man)1 (S)1 (Ser/Thr)1; (Gal)2 (GlcNAc)2 (Man)1 (Neu5Ac)2 (Ser/Thr)1; O-mannose core M3; Phospho-core M3; (GalNAc)1 (GlcNAc)1 (Man)1 (Rib-ol)1 (P)2 (Ser/Thr)1; (GalNAc)1 (GlcNAc)1 (Man)1 (Rib-ol)2 (P)3 (Ser/Thr)1; (GalNAc)1 (GlcNAc)1 (Man)1 (Rib-ol)2 (Xyl)1 (P)3 (Ser/Thr)1; (GalNAc)1 (GlcA)1 (GlcNAc)1 (Man)1 (Rib-ol)2 (Xyl)1 (P)3 (Ser/Thr)1; (GalNAc)1 (GlcA)1 (GlcNAc)1 (Man)1 (Rib-ol)2 (Xyl)2 (P)3 (Ser/Thr)1; (GalNAc)1 (GlcA)2 (GlcNAc)1 (Man)1 (Rib-ol)2 (Xyl)2 (P)3 (Ser/Thr)1; (GalNAc)1 (GlcA)2 (GlcNAc)1 (Man)1 (Rib-ol)2 (Xyl)2 (*)1 (P)3 (Ser/Thr)1; (Gal)1 (GlcNAc)1 (LFuc)1 (Man)1 (Ser/Thr)1

Modules complete in this genome:
* O-glycan biosynthesis, mannose type (core M3) (M00872)

Related pathways:
* N-Glycan biosynthesis
